A KEGG organism pathway
Organism: Planococcus liqunii (Prokaryotes > Bacteria > Bacilli > Planococcus)
Projected from a reference pathway through KEGG orthologs, so not all of it need apply to this organism.
Only part of this genome's gene assignments is listed here.

[Genes]
* secA (QWY22_13920): (GenBank) preprotein translocase subunit SecA [K03070; EC 7.4.2.8]
* secA2 (QWY22_13990): (GenBank) accessory Sec system translocase SecA2 [K03070; EC 7.4.2.8]
* secE (QWY22_00560): preprotein translocase subunit SecE [K03073]
* secG (QWY22_06160): preprotein translocase subunit SecG [K03075]
* secY (QWY22_00780): preprotein translocase subunit SecY [K03076]
* ffh (QWY22_12730): (GenBank) signal recognition particle protein [K03106; EC 3.6.5.4]
* ftsY (QWY22_12740): fused signal recognition particle receptor [K03110]
* tatC (QWY22_01555): sec-independent protein translocase protein TatC [K03118]
* tatC (QWY22_02085): sec-independent protein translocase protein TatC [K03118]
* yajC (QWY22_07930): preprotein translocase subunit YajC [K03210]
* yidC (QWY22_02690): YidC/Oxa1 family membrane protein insertase [K03217]
* yidC (QWY22_19535): YidC/Oxa1 family membrane protein insertase [K03217]
* secDF (QWY22_07940): SecD/SecF fusion protein [K12257]

Name of this pathway: Bacterial secretion system - Planococcus liqunii
KEGG pathway pliq03070
Class: Environmental Information Processing > Membrane transport
